EMBL GEMs Xenorhabdus nematophila AN6 1: Nitrogen metabolism
Organism: Xenorhabdus nematophila AN6 1
6 reactions and 2 genes.
The model file names no subsystems; reactions are grouped by the subsystem or pathway that their identifiers have in BiGG, VMH, KEGG or MetaCyc, so a group may be only a fragment of its pathway.

1. 4-(2-Aminoethyl)-1,2-benzenediol:oxygen oxidoreductase(deaminating)(flavin-containing), EC 1.4.99.4
   Dopamine + H2O + O2 => 3,4-Dihydroxyphenylacetaldehyde + Hydrogen peroxide + Ammonium  (periplasm)

2. Cyanate aminohydrolase, EC 4.2.1.104
   Cyanate + 3 H+ + Bicarbonate => 2 CO2 + Ammonium  (cytosol)
   Genes: WP_013185527.1

3. Nitric oxide dioxygenase, EC 1.14.12.17
   NADH + 2 Nitric oxide + 2 O2 => H+ + NAD+ + 2 Nitrate  (cytosol)
   Genes: WP_010847156.1

4. Nitric oxide dioxygenase, EC 1.14.12.17
   NADPH + 2 Nitric oxide + 2 O2 => H+ + NADP+ + 2 Nitrate  (cytosol)
   Genes: WP_010847156.1

5. Phenethylamine oxidase, EC 1.4.3.6
   H2O + O2 + Phenethylamine => Hydrogen peroxide + Ammonium + Phenylacetaldehyde  (periplasm)

6. Tyramine:oxygen oxidoreductase(deaminating)(flavin-containing) (periplasm), EC 1.4.99.4
   H2O + O2 + Tyramine => 4-Hydroxyphenylacetaldehyde + Hydrogen peroxide + Ammonium  (periplasm)